RNA processing > pre-mRNA splicing > U2-type-intron-specific major spliceosome > U5 small nuclear ribonucleoprotein particle (snRNP) > protein factor (PRPF6/PRP1/STA1)
Capsicum annuum, MapMan bin assignment (PLAZA 5.0)

Identifier: 16.2.1.4.5
Parent bin: RNA processing > pre-mRNA splicing > U2-type-intron-specific major spliceosome > U5 small nuclear ribonucleoprotein particle (snRNP)

Genes assigned to this bin (1):
- CAN.G248.36
